A KEGG organism pathway
Organism: Halomonas aestuarii (Prokaryotes > Bacteria > other Gammaproteobacteria > Halomonas)
Derived from the reference map by orthology, which does not show that the pathway is active here.

Reactions:
L-Aspartate => 4-Phospho-L-aspartate. ATP + L-Aspartate <=> ADP + 4-Phospho-L-aspartate (R00480, EC 2.7.2.4). Catalysed by aspartate kinase: BOX17_10265, BOX17_08490.
Sulfate => Adenylyl sulfate. ATP + Sulfate <=> Diphosphate + Adenylyl sulfate (R00529, EC 2.7.7.4). Catalysed by sulfate adenylyltransferase subunit 1: BOX17_03295; sulfate adenylyltransferase subunit 2: BOX17_03300.
Pyruvate + L-Aspartate 4-semialdehyde => (2S,4S)-4-Hydroxy-2,3,4,5-tetrahydrodipicolinate. L-Aspartate 4-semialdehyde + Pyruvate <=> (2S,4S)-4-Hydroxy-2,3,4,5-tetrahydrodipicolinate + H2O (R10147, EC 4.3.3.7). Catalysed by 4-hydroxy-tetrahydrodipicolinate synthase: BOX17_10985.
(2S,4S)-4-Hydroxy-2,3,4,5-tetrahydrodipicolinate => 2,3,4,5-Tetrahydrodipicolinate. 2,3,4,5-Tetrahydrodipicolinate + NAD+ + H2O <=> (2S,4S)-4-Hydroxy-2,3,4,5-tetrahydrodipicolinate + NADH + H+ (R04198, EC 1.17.1.8). Catalysed by 4-hydroxy-tetrahydrodipicolinate reductase: BOX17_08580.
(2S,4S)-4-Hydroxy-2,3,4,5-tetrahydrodipicolinate => 2,3,4,5-Tetrahydrodipicolinate. 2,3,4,5-Tetrahydrodipicolinate + NADP+ + H2O <=> (2S,4S)-4-Hydroxy-2,3,4,5-tetrahydrodipicolinate + NADPH + H+ (R04199, EC 1.17.1.8). Catalysed by 4-hydroxy-tetrahydrodipicolinate reductase: BOX17_08580.

Other genes on the map:
BOX17_14060: aspartate-semialdehyde dehydrogenase [K00133; EC 1.2.1.11]

This pathway is Monobactam biosynthesis - Halomonas aestuarii.
KEGG pathway hsi00261
Class: Metabolism > Biosynthesis of other secondary metabolites
